Pathway: Vitamin B6 metabolism - Borrelia puertoricensis
KEGG pathway bpur00750
Organism: Borrelia puertoricensis (Prokaryotes > Bacteria > Spirochaetota > Borrelia)
Derived from the reference map by orthology, which does not show that the pathway is active here.
Class: Metabolism > Metabolism of cofactors and vitamins

Reactions:
- Pyridoxal => Pyridoxal phosphate. ATP + Pyridoxal <=> ADP + Pyridoxal phosphate (R00174, EC 2.7.1.35). Catalysed by pyridoxine kinase: bpuSUM_000777.
- Pyridoxine => Pyridoxine phosphate. ATP + Pyridoxine <=> ADP + Pyridoxine phosphate (R01909, EC 2.7.1.35). Catalysed by pyridoxine kinase: bpuSUM_000777.
- Pyridoxamine => Pyridoxamine phosphate. ATP + Pyridoxamine <=> ADP + Pyridoxamine phosphate (R02493, EC 2.7.1.35). Catalysed by pyridoxine kinase: bpuSUM_000777.
